Proline biosynthesis in Basfia succiniciproducens JF4016

Genome GCF_011455875.1 (Gammaproteobacteria); 3 of 4 orthologous groups present.

- ProB, Glutamate 5-kinase (COG0263; EC 2.7.2.11): A4G13_RS06325 (WP_090656240.1, 373 aa)
  L-glutamate + ATP = L-glutamyl 5-phosphate + ADP
- ProA, Gamma-glutamyl phosphate reductase (COG0014; EC 1.2.1.41): A4G13_RS05475 (WP_090655220.1, 419 aa)
  L-glutamate 5-semialdehyde + phosphate + NADP(+) = L-glutamyl 5-phosphate + NADPH + H(+)
- ProC, Pyrroline-5-carboxylate reductase (COG0345; EC 1.5.1.2): A4G13_RS06630 (WP_090656777.1, 271 aa)
  (1) L-proline + NAD(+) = (S)-1-pyrroline-5-carboxylate + NADH + 2 H(+). (2) L-proline + NADP(+) = (S)-1-pyrroline-5-carboxylate + NADPH + 2 H(+)
Not found in this genome: OCDMu (COG2423)
